Gluconeogenesis in Limosilactobacillus secaliphilus

Class: Carbohydrate biosynthesis. Proteins placed by automatic annotation (unreviewed entries).

Member: pyruvate, water dikinase (EC 2.7.9.2). Genes: IV45_GL000615 (A0A0R2I7A8)
  pyruvate + ATP + H2O = phosphoenolpyruvate + AMP + phosphate + 2 H(+) [RHEA:11364]
Member: glucose-6-phosphate isomerase (EC 5.3.1.9). Genes: pgi (IV45_GL001240, A0A0R2I777)
  alpha-D-glucose 6-phosphate = beta-D-fructose 6-phosphate [RHEA:11816]
Member: triose-phosphate isomerase (EC 5.3.1.1). Genes: tpiA (IV45_GL000281, A0A0R2I5Q4), tpiA (IV45_GL001272, A0A0R2I7B1)
  D-glyceraldehyde 3-phosphate = dihydroxyacetone phosphate [RHEA:18585]
